Organism: Nesospiza acunhae. Proteins placed by automatic annotation (unreviewed entries).

Sub-pathway: (R)-noradrenaline from dopamine
Step 1 of 1: dopamine beta-monooxygenase (EC 1.14.17.1). Genes: Dbh (NESACU_R02185, A0A7K7S5S7)
  dopamine + 2 L-ascorbate + O2 = (R)-noradrenaline + 2 monodehydro-L-ascorbate radical + H2O [RHEA:19117]

Pathway: (R)-noradrenaline biosynthesis (catecholamine biosynthesis) in Nesospiza acunhae.
